Benzoate degradation - Desulfobulbus oligotrophicus
KEGG pathway dog00362
Organism: Desulfobulbus oligotrophicus (Prokaryotes > Bacteria > Thermodesulfobacteriota > Desulfobulbus)
Derived from the reference map by orthology, which does not show that the pathway is active here.
Class: Metabolism > Xenobiotics biodegradation and metabolism

Reactions:
2-Hydroxymuconate <=> gamma-Oxalocrotonate (R03966, EC 5.3.2.6). Catalysed by 4-oxalocrotonate tautomerase: HP555_01295, HP555_05825.
2-Carboxy-2,5-dihydro-5-oxofuran-2-acetate <=> 2-Oxo-2,3-dihydrofuran-5-acetate. 2-Carboxy-2,5-dihydro-5-oxofuran-2-acetate <=> 2-Oxo-2,3-dihydrofuran-5-acetate + CO2 (R03470, EC 4.1.1.44). Catalysed by 4-carboxymuconolactone decarboxylase: HP555_01795, HP555_10020.
(S)-3-Hydroxybutanoyl-CoA => Acetoacetyl-CoA. (S)-3-Hydroxybutanoyl-CoA + NADP+ <=> Acetoacetyl-CoA + NADPH + H+ (R01976, EC 1.1.1.157). Catalysed by 3-hydroxybutyryl-CoA dehydrogenase: HP555_06875.
Acetoacetyl-CoA => Acetyl-CoA. 2 Acetyl-CoA <=> CoA + Acetoacetyl-CoA (R00238, EC 2.3.1.9). Catalysed by acetyl-CoA C-acetyltransferase: HP555_06870, HP555_10140.
